UDP-alpha-D-xylose biosynthesis in Gossypium mustelinum

Class: Nucleotide-sugar biosynthesis. Proteins placed by automatic annotation (unreviewed entries).

Sub-pathway: UDP-alpha-D-xylose from UDP-alpha-D-glucuronate
Step 1 of 1: UDP-glucuronate decarboxylase (EC 4.1.1.35). Genes: E1A91_A05G102600v1 (A0A5D2UT94), E1A91_D04G071700v1 (A0A5D2VB01), E1A91_D03G144400v1 (A0A5D2VN17), E1A91_A10G238700v1 (A0A5D2XR74), E1A91_A05G380700v1 (A0A5D2ZGT6), E1A91_A03G054100v1 (A0A5D2ZTG8)
  UDP-alpha-D-glucuronate + H(+) = UDP-alpha-D-xylose + CO2 [RHEA:23916]

Not placed at a step:
Other members. Genes: E1A91_D12G151200v1 (A0A5D2SFM4), E1A91_D11G128600v1 (A0A5D2STF3), E1A91_D08G091500v1 (A0A5D2TW36), E1A91_D04G138000v1 (A0A5D2VDN2), E1A91_D02G067300v1 (A0A5D2VTB2), E1A91_D01G254800v1 (A0A5D2WBS5), E1A91_A12G141300v1 (A0A5D2WTV5), E1A91_A11G126300v1 (A0A5D2X605), E1A91_A08G088300v1 (A0A5D2Y7P8), E1A91_A04G105000v1 (A0A5D2ZMU2), E1A91_A02G057000v1 (A0A5D3A3V0), E1A91_A01G236900v1 (A0A5D3AIL8)
